# Inflammatory bowel disease - Felis catus (domestic cat)
KEGG pathway fca05321
Organism: Felis catus (domestic cat) (Eukaryotes > Animals > Mammals > Carnivora)
Derived from the reference map by orthology, which does not show that the pathway is active here.
Class: Human Diseases > Immune disease

Inflammatory bowel disease (IBD), which includes Crohn disease (CD) and ulcerative colitis (UC), is characterized by chronic inflammation of the gastrointestinal tract due to environmental and genetic factors, infectious microbes, and the dysregulated immune system. Although many environmental factors (for example, geographic locations, smoking, etc.) affect the development of IBD, the most crucial might be the luminal (external) environment of the epithelial cells. There are pathogens that are found in increasing frequency in IBD. The microbial components such as flagellin, peptidoglycan, and lipopolysaccharide are recognized by receptors such as toll-like receptors (TLRs) and nucleotide-binding oligomerization domain (NOD) proteins, and also by antigen-presenting cells (APCs) in genetically susceptible host. The TLR recognition triggers the activation of NF-kappaB, leading to an inflammatory response. APC-expressed gene NOD2 has been associated with Crohn disease. In case of mutations of NOD2, negative regulation of IL-12 production is reduced with the stimulation of muramyl dipeptide (MDP), leading to CD. In addition, the APC mediates the differentiation of naive T cells into effector T cells (Th1, Th17, Th2) and natural killer T (NKT) cells. Th1 and Th17 cells produce high levels of IFN-gamma and IL-17, -22, respectively, both of which promote CD. In contrast, Th2 cells produce IL-4, -5, -10, which together with IL-13 from NKT induce UC.

Interactions and regulation (reference wiring, genes placed by orthology)
Key: -> activation, -| inhibition, => induced expression, =| repressed expression, --- binding, -+- dissociation, ..> indirect effect, -/- lost interaction, ... state change.
TLR5 -> NFKB1/RELA
NFKB1/RELA => TNF
TLR2 -> NFKB1/RELA
TLR4 -> NFKB1/RELA
IFNG -> IFNGR1/IFNGR2
IFNGR1/IFNGR2 -> STAT1
STAT1 => TBX21
TBX21 -| IL4; IL5 (expression)
TBX21 => IL12RB2
IL12RB2 -> STAT4
IL12RB2 => IL18R1/IL18RAP (indirect effect)
STAT4 => IL2
IL18R1/IL18RAP -> JUN; NFKB1/RELA (indirect effect)
JUN => IFNG
NFKB1/RELA => IFNG
IL18 -> IL18R1/IL18RAP
NFKB1/RELA => IL12A/IL12B
IL12A/IL12B -> IL12RB2; IL12RB1
IL12RB1 -> STAT4
IL12RB1 => IL18R1/IL18RAP (indirect effect)
DRA group (DRA, 101082653 [MHC2], 101082906 [MHC2], 101084108 [MHC2], 101084962 [MHC2], 101088734 [MHC2], 101090265 [MHC2], 101090518 [MHC2], 101090771 [MHC2], 101098301 [MHC2], FECA-DRB, 111556169 [MHC2], 111556173 [MHC2], 111556176 [MHC2], 111558969 [MHC2], 111558970 [MHC2], 111560440 [MHC2], 111560441 [MHC2], 111560443 [MHC2], 111560444 [MHC2], 111560445 [MHC2]) -> 111559549 [TRBV]
TGFB1/TGFB2/TGFB3 -> SMAD2/SMAD3 (indirect effect)
IL6 -> STAT3 (indirect effect)
STAT3 => IL21
IL21 -> IL21R
IL21R -> STAT3
STAT3 -> IL23R (indirect effect)
IL23R -> STAT3
STAT3 => RORC; RORA
RORA => IL17A/IL17F; IL22
RORC => IL17A/IL17F; IL22
FOXP3 -| RORC
IL23A -> IL23R; IL12RB1
IL12RB1 -> STAT3
IL4 -> IL4R; IL2RG
IL2RG -> STAT6
STAT6 => GATA3; IL10
GATA3 => IL4 (indirect effect)
GATA3 => IL5; IL13
GATA3 -| IFNG (indirect effect)
IL4R -> STAT6
MAF => IL4
NFATC1 => IL4
TGFB1/TGFB2/TGFB3 -> FOXP3 (indirect effect)

Genes
NFKB1 (100142683): nuclear factor NF-kappa-B p105 subunit isoform X1 [K02580]
TNF (493755): tumor necrosis factor precursor [K03156]
IL1A (493944): interleukin-1 alpha precursor [K04383]
NFATC1 (101101259): nuclear factor of activated T-cells, cytoplasmic 1 isoform X3 [K04446]
JUN (101097261): transcription factor AP-1 [K04448]
SMAD2 (101087179): mothers against decapentaplegic homolog 2 isoform X1 [K04500]
IL1B (768274): interleukin-1 beta precursor [K04519]
IFNG (493965): interferon gamma precursor [K04687]
STAT3 (101095698): signal transducer and activator of transcription 3 isoform X1 [K04692]
RELA (101096604): transcription factor p65 [K04735]
IL12RB1 (101093085): LOW QUALITY PROTEIN: interleukin-12 receptor subunit beta-1 [K05063]
IL12RB2 (101088012): interleukin-12 receptor subunit beta-2 isoform X1 [K05064]
IL23R (101087763): LOW QUALITY PROTEIN: interleukin-23 receptor [K05065]
IL2RG (101090239): cytokine receptor common subunit gamma [K05070]
IL4R (101096277): interleukin-4 receptor subunit alpha [K05071]
IL21R (101096026): interleukin-21 receptor [K05075]
IFNGR1 (101086811): interferon gamma receptor 1 [K05132]
IFNGR2 (101092286): interferon gamma receptor 2 isoform X1 [K05133]
IL18R1 (493938): interleukin-18 receptor 1 precursor [K05173]
IL18RAP (101084868): interleukin-18 receptor accessory protein isoform X1 [K05174]
IL6 (493687): interleukin-6 precursor [K05405]
IL12A (493741): interleukin-12 subunit alpha precursor [K05406]
IL12B (768273): interleukin-12 subunit beta precursor [K05425]
IL23A (654423): interleukin-23 subunit alpha [K05426]
IL5 (493803): interleukin-5 precursor [K05428]
IL2 (751114): interleukin-2 precursor [K05429]
IL4 (751514): interleukin-4 precursor [K05430]
IL21 (101087399): interleukin-21 [K05434]
IL13 (101084678): interleukin-13 isoform X2 [K05435]
IL10 (493683): interleukin-10 precursor [K05443]
IL22 (101095184): interleukin-22 [K05445]
IL18 (493688): interleukin-18 [K05482]
IL17A (101095339): interleukin-17A [K05489]
IL17F (101095826): interleukin-17F [K05494]
DRA (100169654): MHC class II antigen DRA precursor [K06752]
101082653: DLA class II histocompatibility antigen, DR-1 beta chain [K06752]
101082906: HLA class II histocompatibility antigen, DO beta chain isoform X2 [K06752]
101084108: HLA class II histocompatibility antigen, DM alpha chain [K06752]
101084962: HLA class II histocompatibility antigen, DP beta 1 chain [K06752]
101088734: MHC class II antigen [K06752]
DRA (101088996): HLA class II histocompatibility antigen, DR alpha chain-like precursor [K06752]
101090265: HLA class II histocompatibility antigen, DM beta chain isoform X1 [K06752]
101090518: MHC class II antigen [K06752]
101090771: MHC class II antigen [K06752]
101098301: MHC class II antigen [K06752]
FECA-DRB (102899262): DLA class II histocompatibility antigen, DR-1 beta chain-like [K06752]
111556169: MHC class II antigen [K06752]
111556173: MHC class II antigen [K06752]
111556176: MHC class II antigen [K06752]
111558969: MHC class II antigen [K06752]
111558970: HLA class II histocompatibility antigen, DR alpha chain-like [K06752]
111560440: DLA class II histocompatibility antigen, DR-1 beta chain-like [K06752]
111560441: MHC class II antigen [K06752]
111560443: MHC class II antigen [K06752]
111560444: HLA class II histocompatibility antigen, DO alpha chain-like [K06752]
111560445: LOW QUALITY PROTEIN: HLA class II histocompatibility antigen, DP alpha 1 chain-like [K06752]
RORA (101099721): nuclear receptor ROR-alpha isoform X3 [K08532]
RORC (101082078): LOW QUALITY PROTEIN: nuclear receptor ROR-gamma [K08534]
MAF (102900229): transcription factor Maf [K09035]
TLR2 (493797): toll-like receptor 2 [K10159]
TLR4 (493698): toll-like receptor 4 precursor [K10160]
FOXP3 (100037405): forkhead box protein P3 [K10163]
NOD2 (101096863): nucleotide-binding oligomerization domain-containing protein 2 isoform X1 [K10165]
TBX21 (101097604): T-box transcription factor TBX21 [K10166]
TLR5 (101082202): toll-like receptor 5 [K10168]
111559549: uncharacterized protein LOC111559549 [K10785]
STAT1 (101084561): signal transducer and activator of transcription 1-alpha/beta [K11220]
STAT4 (101080650): signal transducer and activator of transcription 4 isoform X6 [K11222]
STAT6 (101089873): signal transducer and activator of transcription 6 [K11225]
TGFB1 (768263): transforming growth factor beta-1 isoform X2 [K13375]
TGFB2 (101093414): transforming growth factor beta-2 isoform X2 [K13376]
TGFB3 (101098469): transforming growth factor beta-3 isoform X1 [K13377]
GATA3 (101083271): trans-acting T-cell-specific transcription factor GATA-3 isoform X1 [K17895]
SMAD3 (101101387): mothers against decapentaplegic homolog 3 [K23605]
